A KEGG organism pathway
Organism: Renibacterium salmoninarum (Prokaryotes > Bacteria > Actinomycetota > Renibacterium)
Derived from the reference map by orthology, which does not show that the pathway is active here.

[Reactions]
- L-Glutamate => gamma-L-Glutamyl-L-cysteine. ATP + L-Glutamate + L-Cysteine <=> ADP + Orthophosphate + gamma-L-Glutamyl-L-cysteine (R00894, EC 6.3.2.2). Catalysed by glutamate---cysteine ligase / carboxylate-amine ligase: RSal33209_1694.
- 5-Oxoproline => L-Glutamate. ATP + 5-Oxoproline + 2 H2O <=> ADP + Orthophosphate + L-Glutamate (R00251, EC 3.5.2.9). Catalysed by 5-oxoprolinase (ATP-hydrolysing) subunit A: RSal33209_3132.
- Glutathione => Glutathione disulfide. Hydrogen peroxide + 2 Glutathione <=> Glutathione disulfide + 2 H2O (R00274, EC 1.11.1.9). Catalysed by glutathione peroxidase: RSal33209_0150.
- Glutathione => Cys-Gly + L-Glutamate. Glutathione + H2O <=> Cys-Gly + L-Glutamate (R00494, EC 3.4.19.13). Catalysed by gamma-glutamyltranspeptidase / glutathione hydrolase: RSal33209_0032, RSal33209_3504.
- Cys-Gly => Glycine + L-Cysteine. Cys-Gly + H2O <=> L-Cysteine + Glycine (R00899, EC 3.4.11.1, 3.4.11.2). Catalysed by leucyl aminopeptidase: RSal33209_2430; aminopeptidase N: RSal33209_3278, RSal33209_2087.
- Glutathione + L-Amino acid => (5-L-Glutamyl)-L-amino acid + Cys-Gly. Glutathione + L-Amino acid <=> Cys-Gly + (5-L-Glutamyl)-L-amino acid (R01262, EC 2.3.2.2). Catalysed by gamma-glutamyltranspeptidase / glutathione hydrolase: RSal33209_0032, RSal33209_3504.
- R-S-Glutathione => R-S-Cysteinylglycine + L-Glutamate. R-S-Glutathione + H2O <=> R-S-Cysteinylglycine + L-Glutamate (R03916, EC 2.3.2.2). Catalysed by gamma-glutamyltranspeptidase / glutathione hydrolase: RSal33209_0032, RSal33209_3504.
- R-S-Cysteinylglycine => S-Substituted L-cysteine + Glycine. R-S-Cysteinylglycine + H2O <=> S-Substituted L-cysteine + Glycine (R04951, EC 3.4.11.1, 3.4.11.2). Catalysed by leucyl aminopeptidase: RSal33209_2430; aminopeptidase N: RSal33209_3278, RSal33209_2087.
- NADP+ => NADPH. Isocitrate + NADP+ <=> 2-Oxoglutarate + CO2 + NADPH + H+ (R00267, EC 1.1.1.42). Catalysed by isocitrate dehydrogenase: RSal33209_0245.
- NADP+ => NADPH. 6-Phospho-D-gluconate + NADP+ <=> D-Ribulose 5-phosphate + CO2 + NADPH + H+ (R01528, EC 1.1.1.44). Catalysed by 6-phosphogluconate dehydrogenase: RSal33209_0003, RSal33209_3326.
- NADP+ => NADPH. beta-D-Glucose 6-phosphate + NADP+ <=> D-Glucono-1,5-lactone 6-phosphate + NADPH + H+ (R02736, EC 1.1.1.363, 1.1.1.49). Catalysed by glucose-6-phosphate 1-dehydrogenase: RSal33209_2249, RSal33209_1073.

This pathway is Glutathione metabolism - Renibacterium salmoninarum.
KEGG pathway rsa00480
Class: Metabolism > Metabolism of other amino acids
